One subsystem of Lactobacillus kefiri strain Olga (Tjmoutinho/Lactobacillus), a genome-scale metabolic model of Lentilactobacillus kefiri: 6 reactions and 1 gene.
The model file names no subsystems; reactions are grouped by the subsystem or pathway that their identifiers have in BiGG, VMH, KEGG or MetaCyc, so a group may be only a fragment of its pathway.

reaction | equation | compartment | EC | gene rule | PMID
hydroxycinnamoyl-CoA:anthocyanidin 3,5-diglucoside 5-O-glucoside-6'''-O-hydroxycinnamoyltransferase | 4-Coumaroyl-CoA + Pelargonin <-> CoA + Pelargonidin 3-O-beta-D-glucoside 5-O-(6-coumaroyl-beta-D-glucoside) | cytosol | 2.3.1.153 | 33962_._4_._peg_._127 | -
hydroxycinnamoyl-CoA:anthocyanidin 3,5-diglucoside 5-O-glucoside-6'''-O-hydroxycinnamoyltransferase | Caffeoyl-CoA + Cyanin <-> CoA + Cyanidin 3-glucoside 5-caffeoylglucoside | cytosol | 2.3.1.153 | 33962_._4_._peg_._127 | -
hydroxycinnamoyl-CoA:anthocyanidin 3,5-diglucoside 5-O-glucoside-6'''-O-hydroxycinnamoyltransferase | Caffeoyl-CoA + Delphin <-> CoA + Delphinidin 3-glucoside 5-caffoyl-glucoside | cytosol | 2.3.1.153 | 33962_._4_._peg_._127 | -
hydroxycinnamoyl-CoA:anthocyanidin 3,5-diglucoside 5-O-glucoside-6'''-O-hydroxycinnamoyltransferase | 4-Coumaroyl-CoA + Delphin <-> CoA + Delphinidin 3-O-beta-D-glucoside 5-O-(6-coumaroyl-beta-D-glucoside) | cytosol | 2.3.1.153 | 33962_._4_._peg_._127 | -
hydroxycinnamoyl-CoA:anthocyanidin 3,5-diglucoside 5-O-glucoside-6'''-O-hydroxycinnamoyltransferase | Caffeoyl-CoA + Pelargonin <-> CoA + Pelargonidin 3-glucoside 5-caffeoylglucoside | cytosol | 2.3.1.153 | 33962_._4_._peg_._127 | -
hydroxycinnamoyl-CoA:anthocyanidin 3,5-diglucoside 5-O-glucoside-6'''-O-hydroxycinnamoyltransferase | 4-Coumaroyl-CoA + Cyanin <-> CoA + Cyanidin 3-O-beta-D-glucoside 5-O-(6-coumaroyl-beta-D-glucoside) | cytosol | 2.3.1.153 | 33962_._4_._peg_._127 | -

Subsystem: Anthocyanin biosynthesis